Pathway: Inflammatory mediator regulation of TRP channels - Bos indicus (zebu cattle)
KEGG pathway biu04750
Organism: Bos indicus (zebu cattle) (Eukaryotes > Animals > Mammals > Artiodactyla)
The steps and any description are KEGG's general ones. This genome's genes are matched to them by orthology.
Class: Organismal Systems > Sensory system

The TRP channels that exhibit a unique response to temperature have been given the name thermo-TRPs. Among all thermo- TRP channels, TRPV1-4, TRPM8, and TRPA1 are expressed in subsets of nociceptive dorsal root ganglion (DRG) neuron cell bodies including their peripheral and central projections. These channels can be modulated indirectly by inflammatory mediators such as PGE2, bradykinin, ATP, NGF, and proinflammatory cytokines that are generated during tissue injury. While the noxious heat receptor TRPV1 is sensitized (that is, their excitability can be increased) by post-translational modifications upon activation of G-protein coupled receptors (GPCRs) or tyrosine kinase receptors, the receptors for inflammatory mediators, the same action appears to mainly desensitize TRPM8, the main somatic innocuous cold sensor. This aforementioned sensitization could allow the receptor to become active at body temperature, so it not only contributes toward thermal hypersensitivity but also is possibly a substrate for ongoing persistent pain.

Interactions and regulation (reference wiring, genes placed by orthology):
- Key: -> activation, -| inhibition, => induced expression, =| repressed expression, --- binding, -+- dissociation, ..> indirect effect, -/- lost interaction, ... state change.
- Prostaglandin E2 -> PTGER2/PTGER4
- PTGER2/PTGER4 -> 109567291 [GNAS]/109567292 [GNAS]
- 109567291 [GNAS]/109567292 [GNAS] -> ADCY1 group (ADCY1, ADCY2, ADCY3, ADCY4, ADCY5, ADCY6, ADCY7, ADCY8, ADCY9)
- ADCY1 group -> 3',5'-Cyclic AMP
- 3',5'-Cyclic AMP -> PRKACB/PRKACA
- PRKACB/PRKACA -> TRPV1 (phosphorylation)
- PRKACB/PRKACA -> TRPV4 (indirect effect)
- PRKACB/PRKACA -| TRPM8 (indirect effect)
- Serotonin -> HTR2B/HTR2A/HTR2C
- HTR2B/HTR2A/HTR2C -> GNAQ
- GNAQ -> PLA2G4A group (PLA2G4A, PLA2G4B, PLA2G4E, PLA2G4D, PLA2G4F, PLA2G6); PLCB3 group (PLCB3, PLCB1, PLCB4, PLCB2)
- PLA2G4A group -> Arachidonate
- PLCB3 group -> D-myo-Inositol 1,4,5-trisphosphate; Diacylglycerol
- D-myo-Inositol 1,4,5-trisphosphate -> ITPR1/ITPR2/ITPR3
- Diacylglycerol -> PRKCE
- PRKCE -> PPP1CA/PPP1CC/PPP1CB; TRPV1
- PPP1CA/PPP1CC/PPP1CB -| TRPM8 (dephosphorylation)
- KNG1 -> BDKRB1/BDKRB2
- BDKRB1/BDKRB2 -> GNAQ
- PLA2G4A group -> Arachidonate/(5Z,7E,9E,14Z,17Z)-Icosapentaenoate; Lysophospholipid
- Arachidonate/(5Z,7E,9E,14Z,17Z)-Icosapentaenoate -| TRPM8
- Lysophospholipid -> TRPM8
- 5,6-EET/8,9-EET -> TRPV4
- F2RL1 -> GNAQ
- Diacylglycerol -> PRKCA group (PRKCA, PRKCB, PRKCG, PRKCD, PRKCE, PRKCH, PRKCQ)
- PRKCA group -> TRPV4 (phosphorylation)
- Histamine -> HRH1
- HRH1 -> GNAQ
- ATP -> P2RY2
- P2RY2 -> GNAQ
- Calcium cation -> PRKCE
- 12(S)-HPETE -> TRPV1
- H+ -> TRPV1; ASIC1 group (ASIC1, ASIC2, ASIC3, ASIC4, ASIC5)
- Calcium cation -> TRPV1; CALM1 group (CALM1, CALM2, CALML6, CALM3, CALML4, 109575003 [CALM], 109568081 [CALM])
- CALM1 group -> CAMK2G group (CAMK2G, CAMK2D, CAMK2B, CAMK2A)
- CAMK2G group -> TRPV1 (phosphorylation)
- Capsaicin -> TRPV1
- 12(S)-HPETE/15(S)-HPETE/5(S)-HETE -> TRPV1
- Phorbol -> TRPV4
- IL1B -> IL1R1/IL1RAP
- IL1R1/IL1RAP -> MAP2K3/MAP2K6 (indirect effect)
- MAP2K3/MAP2K6 -> MAPK14 group (MAPK14, MAPK13, MAPK9, MAPK10, MAPK8)
- MAPK14 group -> TRPV1 (indirect effect)
- Resiniferatoxin -> TRPV1
- N-Arachidonyldopamine -> TRPV1
- Anandamide -> TRPV1
- Ethanol -> TRPV1
- IGF1 -> TRPV2
- (-)-Menthol -> TRPM8
- Icilin -> TRPM8
- 1,8-Cineole -> TRPM8
- NGF -> NTRK1
- NTRK1 -> PLCG1/PLCG2; PIK3CB group (PIK3CB, PIK3CD, PIK3CA, PIK3R1, PIK3R2, PIK3R3)
- PIK3CB group -> PRKCD
- PRKCD -> SRC
- SRC -> TRPV1 (phosphorylation)
- TRPV1 -> TRPV1 (indirect effect)
- PLCG1/PLCG2 -> Diacylglycerol; D-myo-Inositol 1,4,5-trisphosphate
- PRKCE -> TRPV1 (phosphorylation)
- (+)-Camphor/(-)-Camphor -> TRPV3
- 2-Aminoethyl diphenylborinate -> TRPV3

Genes:
- KNG1 (109562726): kininogen-1-like [K03898]
- BDKRB1 (109575240): B1 bradykinin receptor [K03915]
- BDKRB2 (109575666): B2 bradykinin receptor [K03916]
- HTR2B (109571939): 5-hydroxytryptamine receptor 2B [K04157]
- HTR2A (109566702): 5-hydroxytryptamine receptor 2A [K04157]
- HTR2C (109554842): LOW QUALITY PROTEIN: 5-hydroxytryptamine receptor 2C [K04157]
- HRH1 (109576355): histamine H1 receptor [K04149]
- P2RY2 (109569646): P2Y purinoceptor 2 [K04269]
- GNAQ (109562978): guanine nucleotide-binding protein G(q) subunit alpha [K04634]
- PLA2G4A (109570696): cytosolic phospholipase A2 [K16342; EC 3.1.1.4]
- PLA2G4B (109564977): cytosolic phospholipase A2 beta [K16342; EC 3.1.1.4]
- PLA2G4E (109564980): cytosolic phospholipase A2 epsilon [K16342; EC 3.1.1.4]
- PLA2G4D (109564981): cytosolic phospholipase A2 delta [K16342; EC 3.1.1.4]
- PLA2G4F (109564982): cytosolic phospholipase A2 zeta [K16342; EC 3.1.1.4]
- PLA2G6 (109559808): 85/88 kDa calcium-independent phospholipase A2 isoform X1 [K16343; EC 3.1.1.4]
- ALOX12 (109574004): arachidonate 12-lipoxygenase, 12S-type isoform X1 [K00458; EC 1.13.11.31]
- PLCB3 (109554384): 1-phosphatidylinositol 4,5-bisphosphate phosphodiesterase beta-3 [K05858; EC 3.1.4.11]
- PLCB1 (109567852): 1-phosphatidylinositol 4,5-bisphosphate phosphodiesterase beta-1 isoform X1 [K05858; EC 3.1.4.11]
- PLCB4 (109567854): 1-phosphatidylinositol 4,5-bisphosphate phosphodiesterase beta-4 isoform X1 [K05858; EC 3.1.4.11]
- PLCB2 (109564927): LOW QUALITY PROTEIN: 1-phosphatidylinositol 4,5-bisphosphate phosphodiesterase beta-2 [K05858; EC 3.1.4.11]
- ITPR1 (109576135): LOW QUALITY PROTEIN: inositol 1,4,5-trisphosphate receptor type 1 [K04958]
- ITPR2 (109558547): inositol 1,4,5-trisphosphate receptor type 2 [K04959]
- ITPR3 (109576552): inositol 1,4,5-trisphosphate receptor type 3 [K04960]
- PRKCE (109566044): protein kinase C epsilon type [K18050; EC 2.7.11.13]
- PPP1CA (109554414): serine/threonine-protein phosphatase PP1-alpha catalytic subunit [K06269; EC 3.1.3.16]
- PPP1CC (109571193): serine/threonine-protein phosphatase PP1-gamma catalytic subunit [K06269; EC 3.1.3.16]
- PPP1CB (109566263): serine/threonine-protein phosphatase PP1-beta catalytic subunit [K06269; EC 3.1.3.16]
- TRPV1 (109574565): transient receptor potential cation channel subfamily V member 1 [K05222]
- ASIC1 (109559118): acid-sensing ion channel 1 isoform X1 [K04829]
- ASIC2 (109573181): acid-sensing ion channel 2 [K04828]
- ASIC3 (109557797): LOW QUALITY PROTEIN: acid-sensing ion channel 3 [K04830]
- ASIC4 (109571180): LOW QUALITY PROTEIN: acid-sensing ion channel 4 [K04831]
- ASIC5 (109570891): acid-sensing ion channel 5 [K04832]
- CALM1 (109565417): calmodulin [K02183]
- 109575003: calmodulin-alpha-like [K02183]
- CALM2 (109566056): calmodulin [K02183]
- 109568081: calmodulin-like [K02183]
- CALML6 (109570679): LOW QUALITY PROTEIN: calmodulin-like protein 6 [K02183]
- CALM3 (109572535): calmodulin isoform X1 [K02183]
- CALML4 (109564712): calmodulin-like protein 4 isoform X1 [K02183]
- CAMK2G (109553698): calcium/calmodulin-dependent protein kinase type II subunit gamma isoform X1 [K04515; EC 2.7.11.17]
- CAMK2D (109560236): calcium/calmodulin-dependent protein kinase type II subunit delta isoform X1 [K04515; EC 2.7.11.17]
- CAMK2B (109557541): calcium/calmodulin-dependent protein kinase type II subunit beta isoform X1 [K04515; EC 2.7.11.17]
- CAMK2A (109562200): calcium/calmodulin-dependent protein kinase type II subunit alpha [K04515; EC 2.7.11.17]
- IL1B (109566133): interleukin-1 beta [K04519]
- IL1R1 (109565502): interleukin-1 receptor type 1 [K04386]
- IL1RAP (109556715): interleukin-1 receptor accessory protein isoform X1 [K04723]
- MAP2K3 (109574182): dual specificity mitogen-activated protein kinase kinase 3 [K04432; EC 2.7.12.2]
- MAP2K6 (109573853): dual specificity mitogen-activated protein kinase kinase 6 isoform X1 [K04433; EC 2.7.12.2]
- MAPK14 (109577010): mitogen-activated protein kinase 14 isoform X1 [K04441; EC 2.7.11.24]
- MAPK13 (109577419): mitogen-activated protein kinase 13 [K04441; EC 2.7.11.24]
- MAPK9 (109561331): mitogen-activated protein kinase 9 isoform X1 [K04440; EC 2.7.11.24]
- MAPK10 (109560650): mitogen-activated protein kinase 10 isoform X1 [K04440; EC 2.7.11.24]
- MAPK8 (109553773): mitogen-activated protein kinase 8 isoform X1 [K04440; EC 2.7.11.24]
- NGF (109555882): beta-nerve growth factor [K02582]
- NTRK1 (109556725): high affinity nerve growth factor receptor [K03176; EC 2.7.10.1]
- PLCG1 (109567698): 1-phosphatidylinositol 4,5-bisphosphate phosphodiesterase gamma-1 [K01116; EC 3.1.4.11]
- PLCG2 (109572707): 1-phosphatidylinositol 4,5-bisphosphate phosphodiesterase gamma-2 isoform X1 [K05859; EC 3.1.4.11]
- PIK3CB (109559805): phosphatidylinositol 4,5-bisphosphate 3-kinase catalytic subunit beta isoform [K00922; EC 2.7.1.153]
- PIK3CD (109570415): phosphatidylinositol 4,5-bisphosphate 3-kinase catalytic subunit delta isoform [K00922; EC 2.7.1.153]
- PIK3CA (109557823): LOW QUALITY PROTEIN: phosphatidylinositol 4,5-bisphosphate 3-kinase catalytic subunit alpha isoform [K00922; EC 2.7.1.153]
- PIK3R1 (109574805): LOW QUALITY PROTEIN: phosphatidylinositol 3-kinase regulatory subunit alpha [K02649]
- PIK3R2 (109561418): phosphatidylinositol 3-kinase regulatory subunit beta [K02649]
- PIK3R3 (109556345): phosphoinositide-3-kinase regulatory subunit alpha/beta/delta [K02649]
- PRKCD (109576388): protein kinase C delta type isoform X1 [K06068; EC 2.7.11.13]
- SRC (109567428): proto-oncogene tyrosine-protein kinase Src [K05704; EC 2.7.10.2]
- TRPM8 (109556555): transient receptor potential cation channel subfamily M member 8 isoform X1 [K04983]
- PTGER2 (109564679): prostaglandin E2 receptor EP2 subtype [K04259]
- PTGER4 (109574951): prostaglandin E2 receptor EP4 subtype [K04261]
- 109567291: guanine nucleotide-binding protein G(s) subunit alpha isoforms XLas-like [K04632]
- 109567292: neuroendocrine secretory protein 55 [K04632]
- ADCY1 (109557525): adenylate cyclase type 1 [K08041; EC 4.6.1.1]
- ADCY2 (109574822): adenylate cyclase type 2 [K08042; EC 4.6.1.1]
- ADCY3 (109566330): adenylate cyclase type 3 [K08043; EC 4.6.1.1]
- ADCY4 (109564199): adenylate cyclase type 4 [K08044; EC 4.6.1.1]
- ADCY5 (109555842): adenylate cyclase type 5 [K08045; EC 4.6.1.1]
- ADCY6 (109559159): adenylate cyclase type 6 isoform X1 [K08046; EC 4.6.1.1]
- ADCY7 (109572478): adenylate cyclase type 7 isoform X1 [K08047; EC 4.6.1.1]
- ADCY8 (109568647): adenylate cyclase type 8 isoform X1 [K08048; EC 4.6.1.1]
- ADCY9 (109578364): adenylate cyclase type 9 isoform X1 [K08049; EC 4.6.1.1]
- PRKACB (109556827): LOW QUALITY PROTEIN: cAMP-dependent protein kinase catalytic subunit beta [K04345; EC 2.7.11.11]
- PRKACA (109561498): cAMP-dependent protein kinase catalytic subunit alpha [K04345; EC 2.7.11.11]
- TRPV4 (109571556): transient receptor potential cation channel subfamily V member 4 [K04973]
- F2RL1 (109564650): proteinase-activated receptor 2 [K04234]
- 109553149: cytochrome P450 2C31 [K07413; EC 1.14.14.1]
- 109553151: cytochrome P450 2C23-like isoform X1 [K07413; EC 1.14.14.1]
- 109553148: cytochrome P450 2C31-like [K07413; EC 1.14.14.1]
- 109553136: cytochrome P450 2C9-like [K07413; EC 1.14.14.1]
- 109579059: cytochrome P450 2C19-like [K07413; EC 1.14.14.1]
- 109553186: cytochrome P450 2C18-like [K07413; EC 1.14.14.1]
- 109556861: cytochrome P450 2J2-like [K07418; EC 1.14.14.1, 1.14.14.73, 1.14.14.74, 1.14.14.75]
- 109556228: cytochrome P450 2J2-like isoform X1 [K07418; EC 1.14.14.1, 1.14.14.73, 1.14.14.74, 1.14.14.75]
- 109556325: cytochrome P450 4A25-like [K07425; EC 1.14.14.80]
- 109556328: taurochenodeoxycholic 6 alpha-hydroxylase-like isoform X1 [K07425; EC 1.14.14.80]
- PRKCA (109573366): protein kinase C alpha type [K02677; EC 2.7.11.13]
- PRKCB (109578560): protein kinase C beta type isoform X1 [K19662; EC 2.7.11.13]
- PRKCG (109572998): protein kinase C gamma type [K19663; EC 2.7.11.13]
- PRKCH (109565229): protein kinase C eta type [K18051; EC 2.7.11.13]
- PRKCQ (109567889): protein kinase C theta type [K18052; EC 2.7.11.13]
- IGF1 (109559448): insulin-like growth factor I isoform X1 [K05459]
- TRPV2 (109574348): transient receptor potential cation channel subfamily V member 2 [K04971]
- TRPV3 (109574452): transient receptor potential cation channel subfamily V member 3 isoform X1 [K04972]

Compounds on the reference map, across all species:
ATP; Calcium cation; H+; Diacylglycerol; Arachidonate; Histamine; (-)-Menthol; Ethanol; 3',5'-Cyclic AMP; Prostaglandin E2; Serotonin; (+)-Camphor; (-)-Camphor; Cinnamaldehyde; D-myo-Inositol 1,4,5-trisphosphate; Sodium cation; Leukotriene B4; (15S)-15-Hydroxy-5,8,11-cis-13-trans-eicosatetraenoate; 5(S)-HETE; 12(S)-HPETE; 15(S)-HPETE; Lysophospholipid; Capsaicin; Allicin; Phorbol; Resiniferatoxin; 1,8-Cineole; Anandamide; (5Z,7E,9E,14Z,17Z)-Icosapentaenoate; N-Arachidonyldopamine; 5,6-EET; 8,9-EET; Allyl isothiocyanate; Icilin; 2-Aminoethyl diphenylborinate

Related pathways:
- Arachidonic acid metabolism; MAPK signaling pathway; Calcium signaling pathway
